# Benzoate degradation - Pontibacter actiniarum
KEGG pathway pact00362
Organism: Pontibacter actiniarum (Prokaryotes > Bacteria > Bacteroidota > Pontibacter)
Derived from the reference map by orthology, which does not show that the pathway is active here.
Only part of this genome's gene assignments is listed here.
Class: Metabolism > Xenobiotics biodegradation and metabolism

[Reactions]
* 2-Oxo-2,3-dihydrofuran-5-acetate => 3-Oxoadipate. 2-Oxo-2,3-dihydrofuran-5-acetate + H2O <=> 3-Oxoadipate (R02991, EC 3.1.1.24). Catalysed by 3-oxoadipate enol-lactonase: CA264_16600.
* Cyclohexane-1-carboxylate => trans-4-Hydroxycyclohexanecarboxylate. Cyclohexane-1-carboxylate + 2 Reduced ferredoxin + Oxygen + 2 H+ <=> trans-4-Hydroxycyclohexanecarboxylate + 2 Oxidized ferredoxin + H2O (R13327, EC 1.14.15.40). Catalysed by ferredoxin, 2Fe-2S: CA264_18685.
* 2-Hydroxymuconate semialdehyde => 2-Hydroxymuconate. 2-Hydroxymuconate semialdehyde + NAD+ + H2O <=> 2-Hydroxymuconate + NADH + H+ (R02762, EC 1.2.1.85). Catalysed by aminomuconate-semialdehyde/2-hydroxymuconate-6-semialdehyde dehydrogenase: CA264_17995.
* 3-Oxoadipyl-CoA => Succinyl-CoA + Acetyl-CoA. Succinyl-CoA + Acetyl-CoA <=> CoA + 3-Oxoadipyl-CoA (R00829, EC 2.3.1.16). Catalysed by acetyl-CoA acyltransferase: CA264_15045.
* 3-Hydroxypimeloyl-CoA => 3-Oxopimeloyl-CoA. 3-Hydroxypimeloyl-CoA + NAD+ <=> 3-Oxopimeloyl-CoA + NADH + H+ (R05305, EC 1.1.1.35). Catalysed by 3-hydroxyacyl-CoA dehydrogenase: CA264_15050.
* 3-Oxopimeloyl-CoA => Glutaryl-CoA. 3-Oxopimeloyl-CoA + CoA <=> Glutaryl-CoA + Acetyl-CoA (R05586, EC 2.3.1.16). Catalysed by acetyl-CoA acyltransferase: CA264_15045.
* Glutaryl-CoA => Crotonoyl-CoA. Glutaryl-CoA + Electron-transferring flavoprotein <=> Crotonoyl-CoA + Reduced electron-transferring flavoprotein + CO2 (R02488, EC 1.3.8.6). Catalysed by glutaryl-CoA dehydrogenase: CA264_19790.
* Crotonoyl-CoA => (S)-3-Hydroxybutanoyl-CoA. (S)-3-Hydroxybutanoyl-CoA <=> Crotonoyl-CoA + H2O (R03026, EC 4.2.1.17). Catalysed by enoyl-CoA hydratase: CA264_00410.
* (S)-3-Hydroxybutanoyl-CoA => Acetoacetyl-CoA. (S)-3-Hydroxybutanoyl-CoA + NADP+ <=> Acetoacetyl-CoA + NADPH + H+ (R01976, EC 1.1.1.157). Catalysed by 3-hydroxybutyryl-CoA dehydrogenase: CA264_06590, CA264_16105, CA264_17595.
* Acetoacetyl-CoA => Acetyl-CoA. 2 Acetyl-CoA <=> CoA + Acetoacetyl-CoA (R00238, EC 2.3.1.16, 2.3.1.9). Catalysed by acetyl-CoA C-acetyltransferase: CA264_11830; acetyl-CoA acyltransferase: CA264_15045.
